# DNA damage response > homologous recombination repair (HR) > Smc5-Smc6 complex > NSE1-NSE3-NSE4 subcomplex > Kleisin-like bridging component NSE4

Organism: Marchantia polymorpha
Source: MapMan bin assignment (MapMan store resource 538)

Genes assigned to this bin (1):
- mapoly0009s0039

Identifier: 14.3.4.2.1
Parent bin: DNA damage response > homologous recombination repair (HR) > Smc5-Smc6 complex > NSE1-NSE3-NSE4 subcomplex
